Organism: Arabidopsis thaliana
Source: PlantRegMap
Method: promoter scan with the factor's binding motif, no further support

Genes with the motif in their promoter (182):
ACHT5, AGL41, APT2, ASE2, AT1G01660, AT1G01725, AT1G02952, AT1G02965, AT1G03365, AT1G03982, AT1G06580, AT1G07520, AT1G08005, AT1G09812, AT1G11510, AT1G11520, AT1G15370, AT1G15450, AT1G17790, AT1G20530, AT1G21070, AT1G23700, AT1G24060, AT1G24095, AT1G24388,
AT1G29200, AT1G29210, AT1G30740, AT1G31258, AT1G31520, AT1G43310, AT1G47680, AT1G49330, AT1G50980, AT1G55950, AT1G56080, AT1G56085, AT1G56165, AT1G57710, AT1G60640, AT1G61280, AT1G61540, AT1G62520, AT1G65845, AT1G70040, AT1G73090, AT1G73440, AT1G80325, AT2G03380, AT2G07676,
AT2G13630, AT2G13950, AT2G14070, AT2G14800, AT2G17723, AT2G27390, AT2G36350, AT2G40390, AT2G42490, AT2G44320, AT2G44330, AT2G44670, AT3G04721, AT3G09405, AT3G10440, AT3G11745, AT3G13130, AT3G18330, AT3G18950, AT3G20555, AT3G21465, AT3G26550, AT3G42560, AT3G42870, AT3G49890,
AT3G52742, AT3G53220, AT3G55566, AT3G55810, AT3G55820, AT3G58110, AT3G62810, AT3G62940, AT4G00500, AT4G00530, AT4G00670, AT4G01703, AT4G04370, AT4G08485, AT4G08967, AT4G14060, AT4G15070, AT4G18255, AT4G20362, AT4G22030, AT4G22960, AT4G24090, AT4G25180, AT4G25386, AT4G26210,
AT4G29090, AT4G32600, AT4G35500, AT4G39110, AT5G01970, AT5G02240, AT5G04045, AT5G06430, AT5G17350, AT5G28750, AT5G33439, AT5G42965, AT5G44470, AT5G44570, AT5G47420, AT5G48320, AT5G50040, AT5G51420, AT5G51740, AT5G54100, AT5G54531, AT5G55950, AT5G61200, AT5G63440, AT5G64110,
AT5G64650, ATL5, ATMG00680, ATMG00970, AtMT4b, CA2, CB5-D, CHC1, CLC2, CYP710A1, CYP76C4, DHS, DRB4, EB1C, ECT6, ENODL10, EXO70G1, EXO70H2, FOLT1, FRS4, GATA10, GulLO3, HAK5, HMA5, HSD5,
HSP18.2, IDH1, MC3, MCM3, MEE53, MIR865, mMDH2, MSRB4, NDL3, NF-YC2, PDCB5, PGM, PHT3;1, PIN1AT, PSD2, PUM4, PWP2, RALFL34, SDP6, SETH2, SFR2, SIRB, SK14, SUC8, SUVR2,
TK1a, TPR3, UBP8, ULP1B, UNG, WEE1, ZFP10

Regulon: RR2 targets
Transcription factor gene: AT4G16110
Family: ARR-B
Product: response regulator 2
